A KEGG organism pathway
Organism: Jeongeupia wiesaeckerbachi (Prokaryotes > Bacteria > Betaproteobacteria > Jeongeupia)
Derived from the reference map by orthology, which does not show that the pathway is active here.
Only part of this genome's gene assignments is listed here.

## Reactions
  trans-3-Chloro-2-propene-1-ol => trans-3-Chloroallyl aldehyde. trans-3-Chloro-2-propene-1-ol + NAD+ <=> trans-3-Chloroallyl aldehyde + NADH + H+ (R05233, EC 1.1.1.1). Catalysed by acetaldehyde dehydrogenase / alcohol dehydrogenase: adhE (R0382_002980).
  cis-3-Chloro-2-propene-1-ol => cis-3-Chloroallyl aldehyde. cis-3-Chloro-2-propene-1-ol + NAD+ <=> cis-3-Chloroallyl aldehyde + NADH + H+ (R05234, EC 1.1.1.1). Catalysed by acetaldehyde dehydrogenase / alcohol dehydrogenase: adhE.

The pathway described above: Chloroalkane and chloroalkene degradation - Jeongeupia wiesaeckerbachi
KEGG pathway jwk00625
Class: Metabolism > Xenobiotics biodegradation and metabolism
